FMN biosynthesis in Salibacterium salarium

Class: Cofactor biosynthesis. Proteins placed by automatic annotation (unreviewed entries).

Sub-pathway: FMN from riboflavin (ATP route)
Step 1 of 1: riboflavin kinase (EC 2.7.1.26); FAD synthase (EC 2.7.7.2). Genes: ribF (D7Z54_11315, A0A3R9P7X7), ribF (D7Z54_13795, A0A428N377)
  riboflavin + ATP = FMN + ADP + H(+) [RHEA:14357]
  FMN + ATP + H(+) = FAD + diphosphate [RHEA:17237]
